One subsystem of EMBL GEMs Mailhella massiliensis Marseille P3199, a genome-scale metabolic model of Mailhella massiliensis Marseille P3199: 7 reactions and 6 genes.
The model file names no subsystems; reactions are grouped by the subsystem or pathway that their identifiers have in BiGG, VMH, KEGG or MetaCyc, so a group may be only a fragment of its pathway.

- Acetyl-CoA + H2O + Oxaloacetate -> Citrate + CoA + H+ in the cytosol. Citrate synthase (EC 2.3.3.3), encoded by WP_077071914.1.
- Citrate <-> Isocitrate in the cytosol. Aconitase (EC 4.2.1.3), encoded by WP_077072425.1.
- Cis-Aconitate + H2O <-> Isocitrate in the cytosol. Aconitase (half-reaction B, Isocitrate hydro-lyase) (EC 4.2.1.3), encoded by WP_077072425.1.
- Isocitrate + NADP+ <-> 2-Oxoglutarate + CO2 + NADPH in the cytosol. Isocitrate dehydrogenase (NADP) (EC 1.1.1.42), encoded by WP_077072571.1.
- Citrate <-> Cis-Aconitate + H2O in the cytosol. Aconitase (half-reaction A, Citrate hydro-lyase) (EC 4.2.1.3), encoded by WP_077072425.1.
- Fumarate + H2O <-> L-Malate in the cytosol. Fumarase (EC 4.2.1.2), encoded by WP_077072187.1 and WP_077072976.1.
- FADH2 + Fumarate -> FAD + Succinate in the cytosol. Succinate dehydrogenase (EC 1.3.5.1), encoded by WP_077071209.1.

Genes: WP_077072425.1, WP_077071914.1, WP_077072187.1, WP_077072976.1, WP_077072571.1, WP_077071209.1

Subsystem: Citric Acid Cycle